AMP biosynthesis via salvage pathway in Trinickia symbiotica

Class: Purine metabolism. Proteins placed by automatic annotation (unreviewed entries).

Sub-pathway: AMP from ADP
Step 1 of 1: adenylate kinase (EC 2.7.4.3). Genes: adk (C0Z20_25395, A0A2N7WTJ5)
  AMP + ATP = 2 ADP [RHEA:12973]

Sub-pathway: AMP from adenine
Step 1 of 1: adenine phosphoribosyltransferase (EC 2.4.2.7). Genes: apt (C0Z20_13090, A0A2N7X468)
  AMP + diphosphate = 5-phospho-alpha-D-ribose 1-diphosphate + adenine [RHEA:16609]
